Pathway: Riboflavin metabolism - Mucilaginibacter gossypii
KEGG pathway mgos00740
Organism: Mucilaginibacter gossypii (Prokaryotes > Bacteria > Bacteroidota > Mucilaginibacter)
Genes are placed on KEGG's reference pathway by orthology. The organism may not use every step.
Class: Metabolism > Metabolism of cofactors and vitamins

Riboflavin biosynthesis, plants and bacteria, GTP => riboflavin/FMN/FAD (module M00125, partly present):
1) GTP => 2,5-Diamino-6-(5-phospho-D-ribosylamino)pyrimidin-4(3H)-one. GTP + 4 H2O <=> Formate + 2,5-Diamino-6-(5-phospho-D-ribosylamino)pyrimidin-4(3H)-one + 2 Orthophosphate (R00425, EC 3.5.4.25). Catalysed by 3,4-dihydroxy 2-butanone 4-phosphate synthase / GTP cyclohydrolase II: DIU38_024150.
2) 2,5-Diamino-6-(5-phospho-D-ribosylamino)pyrimidin-4(3H)-one => 5-Amino-6-(5'-phosphoribosylamino)uracil. Reaction R03459. No gene is listed for this step.
3) 5-Amino-6-(5'-phosphoribosylamino)uracil => 5-Amino-6-(5'-phospho-D-ribitylamino)uracil. Reaction R03458. No gene is listed for this step.
4) 5-Amino-6-(5'-phospho-D-ribitylamino)uracil => 5-Amino-6-(1-D-ribitylamino)uracil. Reaction R07280. No gene is listed for this step.
5) New starting compound: D-Ribulose 5-phosphate => L-3,4-Dihydroxybutan-2-one 4-phosphate. D-Ribulose 5-phosphate <=> L-3,4-Dihydroxybutan-2-one 4-phosphate + Formate (R07281, EC 4.1.99.12). Catalysed by 3,4-dihydroxy 2-butanone 4-phosphate synthase / GTP cyclohydrolase II: DIU38_024150.
6) 5-Amino-6-(1-D-ribitylamino)uracil + L-3,4-Dihydroxybutan-2-one 4-phosphate => 6,7-Dimethyl-8-(D-ribityl)lumazine. 5-Amino-6-(1-D-ribitylamino)uracil + L-3,4-Dihydroxybutan-2-one 4-phosphate <=> 6,7-Dimethyl-8-(D-ribityl)lumazine + 2 H2O + Orthophosphate (R04457, EC 2.5.1.78). Catalysed by 6,7-dimethyl-8-ribityllumazine synthase: DIU38_022200.
7) 6,7-Dimethyl-8-(D-ribityl)lumazine => Riboflavin. 2 6,7-Dimethyl-8-(D-ribityl)lumazine <=> Riboflavin + 5-Amino-6-(1-D-ribitylamino)uracil (R00066, EC 2.5.1.9). Catalysed by riboflavin synthase: DIU38_007095.
8) Riboflavin => FMN. ATP + Riboflavin <=> ADP + FMN (R00549, EC 2.7.1.26). Catalysed by riboflavin kinase / FMN adenylyltransferase: DIU38_029440.
9) FMN => FAD. ATP + FMN <=> Diphosphate + FAD (R00161, EC 2.7.7.2). Catalysed by riboflavin kinase / FMN adenylyltransferase: DIU38_029440.

Further reactions:
  Dimethylallyl phosphate + Reduced FMN => Prenylated FMNH2. Dimethylallyl phosphate + Reduced FMN <=> Prenylated FMNH2 + Orthophosphate (R11225, EC 2.5.1.129). Catalysed by flavin prenyltransferase: DIU38_010820.
  Dimethylallyl diphosphate => Dimethylallyl phosphate. Dimethylallyl diphosphate + H2O <=> Dimethylallyl phosphate + Orthophosphate (R12896, EC 3.6.1.-). Catalysed by ADP-ribose diphosphatase: DIU38_000030.
